Methylglyoxal degradation in Parvibaculum sedimenti

Class: Secondary metabolite metabolism. Proteins placed by automatic annotation (unreviewed entries).

Sub-pathway: (R)-lactate from methylglyoxal
Step 2 of 2: hydroxyacylglutathione hydrolase (EC 3.1.2.6). Genes: gloB (F2P47_01900, A0A6N6VM13)
  an S-(2-hydroxyacyl)glutathione + H2O = a 2-hydroxy carboxylate + glutathione + H(+) [RHEA:21864]
